Lipoic acid metabolism - Glutamicibacter ectropisis
KEGG pathway gey00785
Organism: Glutamicibacter ectropisis (Prokaryotes > Bacteria > Actinomycetota > Glutamicibacter)
Genes are placed on KEGG's reference pathway by orthology. The organism may not use every step.
Only part of this genome's gene assignments is listed here.
Class: Metabolism > Metabolism of cofactors and vitamins

## Pyruvate oxidation, pyruvate => acetyl-CoA (module M00307, complete in this genome)
1. Pyruvate + Thiamin diphosphate => 2-(alpha-Hydroxyethyl)thiamine diphosphate. Pyruvate + Thiamin diphosphate <=> 2-(alpha-Hydroxyethyl)thiamine diphosphate + CO2 (R00014, EC 1.2.4.1). Catalysed by pyruvate dehydrogenase E1 component: aceE (QMQ05_07515).
2. 2-(alpha-Hydroxyethyl)thiamine diphosphate + Enzyme N6-(lipoyl)lysine <=> [Dihydrolipoyllysine-residue acetyltransferase] S-acetyldihydrolipoyllysine + Thiamin diphosphate (R03270, EC 1.2.4.1). Catalysed by pyruvate dehydrogenase E1 component: aceE.
3. [Dihydrolipoyllysine-residue acetyltransferase] S-acetyldihydrolipoyllysine => Acetyl-CoA + Enzyme N6-(dihydrolipoyl)lysine. Acetyl-CoA + Enzyme N6-(dihydrolipoyl)lysine <=> CoA + [Dihydrolipoyllysine-residue acetyltransferase] S-acetyldihydrolipoyllysine (R02569, EC 2.3.1.12). Catalysed by pyruvate dehydrogenase E2 component (dihydrolipoyllysine-residue acetyltransferase): sucB (QMQ05_10025).
  Alternative to steps 1-3: Pyruvate => Acetyl-CoA. Pyruvate + CoA + NAD+ <=> Acetyl-CoA + CO2 + NADH + H+ (R00209, EC 1.2.1.104). Catalysed by pyruvate dehydrogenase E1 component: aceE; dihydrolipoyl dehydrogenase: lpdA (QMQ05_10020); pyruvate dehydrogenase E2 component (dihydrolipoyllysine-residue acetyltransferase): sucB.
4. Enzyme N6-(dihydrolipoyl)lysine <=> Enzyme N6-(lipoyl)lysine. Enzyme N6-(dihydrolipoyl)lysine + NAD+ <=> Enzyme N6-(lipoyl)lysine + NADH + H+ (R07618, EC 1.8.1.4). Catalysed by dihydrolipoyl dehydrogenase: lpdA.

## Lipoic acid biosynthesis, plants and bacteria, octanoyl-ACP => dihydrolipoyl-E2/H (module M00881, complete in this genome)
1. Octanoyl-[acp] => [Lipoyl-carrier protein E2]-N6-octanoyl-L-lysine. Octanoyl-[acp] + Lipoyl-carrier protein E2 <=> [Lipoyl-carrier protein E2]-N6-octanoyl-L-lysine + Acyl-carrier protein (R12427, EC 2.3.1.181). Catalysed by lipoyl(octanoyl) transferase: lipB (QMQ05_10040).
2. [Lipoyl-carrier protein E2]-N6-octanoyl-L-lysine => Enzyme N6-(dihydrolipoyl)lysine. [Lipoyl-carrier protein E2]-N6-octanoyl-L-lysine + [Fe-S] cluster scaffold protein carrying a [4Fe-4S]2+ cluster + 2 S-Adenosyl-L-methionine + 2 Reduced [2Fe-2S] ferredoxin + 8 H+ <=> Enzyme N6-(dihydrolipoyl)lysine + [Fe-S] cluster scaffold protein + 2 Hydrogen sulfide + 4 Fe2+ + 2 L-Methionine + 2 5'-Deoxyadenosine + 2 Oxidized [2Fe-2S] ferredoxin (R12423, EC 2.8.1.8). Catalysed by lipoyl synthase: lipA (QMQ05_10045).
3. From the substrate of step 1: Octanoyl-[acp] => [Glycine cleavage system H]-N6-octanoyl-L-lysine. Octanoyl-[acp] + Glycine cleavage system H <=> [Glycine cleavage system H]-N6-octanoyl-L-lysine + Acyl-carrier protein (R12428, EC 2.3.1.181). Catalysed by lipoyl(octanoyl) transferase: lipB.
4. [Glycine cleavage system H]-N6-octanoyl-L-lysine => Dihydrolipoylprotein. [Glycine cleavage system H]-N6-octanoyl-L-lysine + [Fe-S] cluster scaffold protein carrying a [4Fe-4S]2+ cluster + 2 S-Adenosyl-L-methionine + 2 Reduced [2Fe-2S] ferredoxin + 8 H+ <=> Dihydrolipoylprotein + [Fe-S] cluster scaffold protein + 2 Hydrogen sulfide + 4 Fe2+ + 2 L-Methionine + 2 5'-Deoxyadenosine + 2 Oxidized [2Fe-2S] ferredoxin (R12424, EC 2.8.1.8). Catalysed by lipoyl synthase: lipA.

## Glycine cleavage system (module M00621, complete in this genome)
1. Glycine + Lipoylprotein <=> [Protein]-S8-aminomethyldihydrolipoyllysine + CO2 (R03425, EC 1.4.4.2). Catalysed by glycine cleavage system P protein (glycine dehydrogenase): gcvP (QMQ05_12975).
2. [Protein]-S8-aminomethyldihydrolipoyllysine + Tetrahydrofolate <=> Dihydrolipoylprotein + 5,10-Methylenetetrahydrofolate + Ammonia (R04125, EC 2.1.2.10). Catalysed by glycine cleavage system T protein (aminomethyltransferase): gcvT (QMQ05_12970).
3. Dihydrolipoylprotein <=> Lipoylprotein. Dihydrolipoylprotein + NAD+ <=> Lipoylprotein + NADH + H+ (R03815, EC 1.8.1.4). Catalysed by dihydrolipoyl dehydrogenase: lpdA.
4. From the substrate of step 2: Glycine + Tetrahydrofolate => Ammonia + 5,10-Methylenetetrahydrofolate. Glycine + Tetrahydrofolate + NAD+ <=> 5,10-Methylenetetrahydrofolate + Ammonia + CO2 + NADH + H+ (R01221, EC 1.4.1.27). Catalysed by glycine cleavage system P protein (glycine dehydrogenase): gcvP; dihydrolipoyl dehydrogenase: lpdA; glycine cleavage system T protein (aminomethyltransferase): gcvT; glycine cleavage system H protein: gcvH (QMQ05_12965).

## Further reactions
  Links Thiamin diphosphate + 3-Methyl-2-oxobutanoic acid and 2-Methyl-1-hydroxypropyl-ThPP. 3-Methyl-2-oxobutanoic acid + Thiamin diphosphate <=> 2-Methyl-1-hydroxypropyl-ThPP + CO2 (R07599, EC 1.2.4.4). Catalysed by 2-oxoisovalerate dehydrogenase E1 component subunit alpha: pdhA (QMQ05_04515), pdhA (QMQ05_12020), pdhA (QMQ05_14370).
  Links 2-Methyl-1-hydroxypropyl-ThPP + Enzyme N6-(lipoyl)lysine and Thiamin diphosphate + [Dihydrolipoyllysine-residue (2-methylpropanoyl)transferase] S-(2-methylpropanoyl)dihydrolipoyllysine. 2-Methyl-1-hydroxypropyl-ThPP + Enzyme N6-(lipoyl)lysine <=> [Dihydrolipoyllysine-residue (2-methylpropanoyl)transferase] S-(2-methylpropanoyl)dihydrolipoyllysine + Thiamin diphosphate (R07600, EC 1.2.4.4). Catalysed by 2-oxoisovalerate dehydrogenase E1 component subunit alpha: pdhA.
  Links Thiamin diphosphate + 4-Methyl-2-oxopentanoate and 3-Methyl-1-hydroxybutyl-ThPP. 4-Methyl-2-oxopentanoate + Thiamin diphosphate <=> 3-Methyl-1-hydroxybutyl-ThPP + CO2 (R07601, EC 1.2.4.4). Catalysed by 2-oxoisovalerate dehydrogenase E1 component subunit alpha: pdhA.
  Links 3-Methyl-1-hydroxybutyl-ThPP + Enzyme N6-(lipoyl)lysine and Thiamin diphosphate + [Dihydrolipoyllysine-residue (2-methylpropanoyl)transferase] S-(3-methylbutanoyl)dihydrolipoyllysine. 3-Methyl-1-hydroxybutyl-ThPP + Enzyme N6-(lipoyl)lysine <=> [Dihydrolipoyllysine-residue (2-methylpropanoyl)transferase] S-(3-methylbutanoyl)dihydrolipoyllysine + Thiamin diphosphate (R07602, EC 1.2.4.4). Catalysed by 2-oxoisovalerate dehydrogenase E1 component subunit alpha: pdhA.
  Links Thiamin diphosphate + (S)-3-Methyl-2-oxopentanoic acid and 2-Methyl-1-hydroxybutyl-ThPP. (S)-3-Methyl-2-oxopentanoic acid + Thiamin diphosphate <=> 2-Methyl-1-hydroxybutyl-ThPP + CO2 (R07603, EC 1.2.4.4). Catalysed by 2-oxoisovalerate dehydrogenase E1 component subunit alpha: pdhA.
  Links 2-Methyl-1-hydroxybutyl-ThPP + Enzyme N6-(lipoyl)lysine and Thiamin diphosphate + [Dihydrolipoyllysine-residue (2-methylpropanoyl)transferase] S-(2-methylbutanoyl)dihydrolipoyllysine. 2-Methyl-1-hydroxybutyl-ThPP + Enzyme N6-(lipoyl)lysine <=> [Dihydrolipoyllysine-residue (2-methylpropanoyl)transferase] S-(2-methylbutanoyl)dihydrolipoyllysine + Thiamin diphosphate (R07604, EC 1.2.4.4). Catalysed by 2-oxoisovalerate dehydrogenase E1 component subunit alpha: pdhA.

## Modules complete in this genome
  Glycine cleavage system (M00621)
  Pyruvate oxidation, pyruvate => acetyl-CoA (M00307)
  Lipoic acid biosynthesis, plants and bacteria, octanoyl-ACP => dihydrolipoyl-E2/H (M00881)
